Organism: Homo sapiens

Components:
ZBTB25 (Zinc finger and BTB domain-containing protein 25, UniProt P24278)
CTNNB1 (Catenin beta-1, UniProt P35222)
MTERF2 (Transcription termination factor 2, mitochondrial, UniProt Q49AM1)
ZFP82 (Zinc finger protein 82 homolog, UniProt Q8N141)
ZNF639 (Zinc finger protein 639, UniProt Q9UID6)

hu.MAP: huMAP3_11965.1
Evidence: machine learning method evidence used in automatic assertion (ECO:0008004)

Complex: Predicted complex CTNNB1-MTERF2-ZBTB25-ZFP82 and others
Complex Portal accession: CPX-21131